Mismatch repair - Brettanomyces bruxellensis
KEGG pathway bbrx03430
Organism: Brettanomyces bruxellensis (Eukaryotes > Fungi > Ascomycetes > Pichiomycetes)
Genes are placed on KEGG's reference pathway by orthology. The organism may not use every step.
Class: Genetic Information Processing > Replication and repair

[Genes]
BRETT_000293: uncharacterized protein [K03657; EC 5.6.2.4]
BRETT_004101: uncharacterized protein [K10858]
BRETT_000001: uncharacterized protein [K08734]
BRETT_004084: uncharacterized protein [K08734]
BRETT_001238: uncharacterized protein [K08737]
BRETT_001199: uncharacterized protein [K08735]
BRETT_000600: uncharacterized protein [K08736]
BRETT_004886: uncharacterized protein [K10754]
RFC4 (BRETT_000806): replication factor C subunit 4 [K10755]
BRETT_004574: uncharacterized protein [K10755]
BRETT_005161: uncharacterized protein [K10756]
RFC3 (BRETT_000792): Subunit of heteropentameric Replication factor C (RF-C) [K10756]
BRETT_005265: uncharacterized protein [K04802]
BRETT_002457: uncharacterized protein [K10746; EC 3.1.-.-]
BRETT_002885: uncharacterized protein [K10739]
BRETT_002511: uncharacterized protein [K10740]
POL3 (BRETT_002720): DNA-directed DNA polymerase delta [K02327; EC 2.7.7.7]
BRETT_004939: uncharacterized protein [K02328]
BRETT_005331: uncharacterized protein [K03504]
BRETT_004504: uncharacterized protein [K10747; EC 6.5.1.1, 6.5.1.6, 6.5.1.7]
